# Protein translocation > chloroplast > outer envelope insertion system > chaperone (AKR2)

Organism: Saccharum spontaneum
Source: MapMan bin assignment (PLAZA 5.0)

Genes assigned to this bin (10):
Sspon.01G0033050-1A, Sspon.01G0033050-1P, Sspon.01G0033050-2D, Sspon.02G0010390-1A, Sspon.02G0010390-2B, Sspon.02G0010390-3D, Sspon.06G0003280-1A, Sspon.06G0003280-1P, Sspon.06G0003280-2B, Sspon.06G0003280-3C

Identifier: 23.1.1.1
Parent bin: Protein translocation > chloroplast > outer envelope insertion system
